Protein glycosylation in Hemiprocne comata

Class: Protein modification. Proteins placed by automatic annotation (unreviewed entries).

Member: alpha-1,3-mannosyl-glycoprotein 2-beta-N-acetylglucosaminyltransferase (EC 2.4.1.101). Genes: Mgat1 (HEMCOM_R14716, A0A7K9D5Y9)
  N(4)-(alpha-D-Man-(1->3)-[alpha-D-Man-(1->3)-[alpha-D-Man-(1->6)]-alpha-D-Man-(1->6)]-beta-D-Man-(1->4)-beta-D-GlcNAc-(1->4)-beta-D-GlcNAc)-L-asparaginyl-[protein] (N-glucan mannose isomer 5A1,2) + UDP-N-acetyl-alpha-D-glucosamine = N(4)-{beta-D-GlcNAc-(1->2)-alpha-D-Man-(1->3)-[alpha-D-Man-(1->3)-[alpha-D-Man-(1->6)]-alpha-D-Man-(1->6)]-beta-D-Man-(1->4)-beta-D-GlcNAc-(1->4)-beta-D-GlcNAc}-L-asparaginyl-[protein] + UDP + H(+) [RHEA:11456]
Member: glycoprotein 6-alpha-L-fucosyltransferase (EC 2.4.1.68). Genes: Fut8 (HEMCOM_R10901, A0A7K9D482)
  N(4)-{beta-D-GlcNAc-(1->2)-alpha-D-Man-(1->3)-[beta-D-GlcNAc-(1->2)-alpha-D-Man-(1->6)]-beta-D-Man-(1->4)-beta-D-GlcNAc-(1->4)-beta-D-GlcNAc}-L-asparaginyl-[protein] + GDP-beta-L-fucose = an N(4)-{beta-D-GlcNAc-(1->2)-alpha-D-Man-(1->3)-[beta-D-GlcNAc-(1->2)-alpha-D-Man-(1->6)]-beta-D-Man-(1->4)-beta-D-GlcNAc-(1->4)-[alpha-L-Fuc-(1->6)]-beta-D-GlcNAc}-L-asparaginyl-[protein] + GDP + H(+) [RHEA:12985]
Member: UDP-N-acetylglucosamine--dolichyl-phosphate N-acetylglucosaminephosphotransferase (EC 2.7.8.15). Genes: Dpagt1 (HEMCOM_R04397, A0A7K9DPT3)
  a di-trans,poly-cis-dolichyl phosphate + UDP-N-acetyl-alpha-D-glucosamine = an N-acetyl-alpha-D-glucosaminyl-diphospho-di-trans,poly-cis-dolichol + UMP [RHEA:13289]
Member: dolichyldiphosphatase (EC 3.6.1.43). Genes: Dolpp1 (HEMCOM_R05098, A0A7K9CW88)
  a di-trans,poly-cis-dolichyl diphosphate + H2O = a di-trans,poly-cis-dolichyl phosphate + phosphate + H(+) [RHEA:14385]
Member: xylosylprotein 4-beta-galactosyltransferase (EC 2.4.1.133). Genes: B4galt7 (HEMCOM_R13435, A0A7K9CSL1)
  3-O-(beta-D-xylosyl)-L-seryl-[protein] + UDP-alpha-D-galactose = 3-O-(beta-D-galactosyl-(1->4)-beta-D-xylosyl)-L-seryl-[protein] + UDP + H(+) [RHEA:15297]
Member: N-acetylgalactosaminide beta-1,3-galactosyltransferase (EC 2.4.1.122). Genes: C1galt1 (HEMCOM_R02503, A0A7K9DJ88)
  an N-acetyl-alpha-D-galactosaminyl derivative + UDP-alpha-D-galactose = a beta-D-galactosyl-(1->3)-N-acetyl-alpha-D-galactosaminyl derivative + UDP + H(+) [RHEA:15621]
Member: alpha-1,6-mannosyl-glycoprotein 6-beta-N-acetylglucosaminyltransferase (EC 2.4.1.155). Genes: Mgat5_1 (HEMCOM_R00546, A0A7K9CYM9), Mgat5b (HEMCOM_R08134, A0A7K9DBE1)
  N(4)-{beta-D-GlcNAc-(1->2)-[beta-D-GlcNAc-(1->4)]-alpha-D-Man-(1->3)-[beta-D-GlcNAc-(1->2)-alpha-D-Man-(1->6)]-beta-D-Man-(1->4)-beta-D-GlcNAc-(1->4)-beta-D-GlcNAc}-L-asparaginyl-[protein] + UDP-N-acetyl-alpha-D-glucosamine = N(4)-{beta-D-GlcNAc-(1->2)-[beta-D-GlcNAc-(1->4)]-alpha-D-Man-(1->3)-[beta-D-GlcNAc-(1->2)-[beta-D-GlcNAc-(1->6)]-alpha-D-Man-(1->6)]-beta-D-Man-(1->4)-beta-D-GlcNAc-(1->4)-beta-D-GlcNAc}-L-asparaginyl-[protein] + UDP + H(+) [RHEA:16921]
Member: N-acetyllactosamine synthase (EC 2.4.1.90). Genes: B4galt1 (HEMCOM_R07154, A0A7K9CV21), B4galt2 (HEMCOM_R06598, A0A7K9D8E4)
  N-acetyl-D-glucosamine + UDP-alpha-D-galactose = beta-D-galactosyl-(1->4)-N-acetyl-D-glucosamine + UDP + H(+) [RHEA:17745]
Member: dolichyl-phosphate beta-D-mannosyltransferase (EC 2.4.1.83). Genes: Dpm1 (HEMCOM_R02904, A0A7K9DT77)
  a di-trans,poly-cis-dolichyl phosphate + GDP-alpha-D-mannose = a di-trans,poly-cis-dolichyl beta-D-mannosyl phosphate + GDP [RHEA:21184]
Member: dolichyl-diphosphooligosaccharide--protein glycotransferase (EC 2.4.99.18). Genes: Stt3b (HEMCOM_R11223, A0A7K9CZI7), Stt3a (HEMCOM_R04571, A0A7K9DQ12)
  a di-trans,poly-cis-dolichyl diphosphooligosaccharide + L-asparaginyl-[protein] = N(4)-(oligosaccharide-(1->4)-N-acetyl-beta-D-glucosaminyl-(1->4)-N-acetyl-beta-D-glucosaminyl)-L-asparaginyl-[protein] + a di-trans,poly-cis-dolichyl diphosphate + H(+) [RHEA:22980]
Member: galactosylgalactosylxylosylprotein 3-beta-glucuronosyltransferase (EC 2.4.1.135). Genes: B3gat2 (HEMCOM_R12373, A0A7K9D6E4), B3gat1_0 (HEMCOM_R13306, A0A7K9DED4), B3gat1_1 (HEMCOM_R13425, A0A7K9DIF5)
  3-O-(beta-D-galactosyl-(1->3)-beta-D-galactosyl-(1->4)-beta-D-xylosyl)-L-seryl-[protein] + UDP-alpha-D-glucuronate = 3-O-(beta-D-GlcA-(1->3)-beta-D-Gal-(1->3)-beta-D-Gal-(1->4)-beta-D-Xyl)-L-seryl-[protein] + UDP + H(+) [RHEA:24168]
Member: GDP-Man:Man1GlcNAc2-PP-dolichol alpha-1,3-mannosyltransferase (EC 2.4.1.132); GDP-Man:Man2GlcNAc2-PP-dolichol alpha-1,6-mannosyltransferase (EC 2.4.1.257). Genes: Alg2 (HEMCOM_R06805, A0A7K9D5M9)
  a beta-D-Man-(1->4)-beta-D-GlcNAc-(1->4)-alpha-D-GlcNAc-diphospho-di-trans,poly-cis-dolichol + GDP-alpha-D-mannose = an alpha-D-Man-(1->3)-beta-D-Man-(1->4)-beta-D-GlcNAc-(1->4)-alpha-D-GlcNAc-diphospho-di-trans,poly-cis-dolichol + GDP + H(+) [RHEA:29515]
  an alpha-D-Man-(1->3)-beta-D-Man-(1->4)-beta-D-GlcNAc-(1->4)-alpha-D-GlcNAc-diphospho-di-trans,poly-cis-dolichol + GDP-alpha-D-mannose = an alpha-D-Man-(1->3)-[alpha-D-Man-(1->6)]-beta-D-Man-(1->4)-beta-D-GlcNAc-(1->4)-alpha-D-GlcNAc-diphospho-di-trans,poly-cis-dolichol + GDP + H(+) [RHEA:29519]
  an alpha-D-Man-(1->6)-beta-D-Man-(1->4)-beta-D-GlcNAc-(1->4)-alpha-D-GlcNAc-diphospho-di-trans,poly-cis-dolichol + GDP-alpha-D-mannose = an alpha-D-Man-(1->3)-[alpha-D-Man-(1->6)]-beta-D-Man-(1->4)-beta-D-GlcNAc-(1->4)-alpha-D-GlcNAc-diphospho-di-trans,poly-cis-dolichol + GDP + H(+) [RHEA:79027]
  a beta-D-Man-(1->4)-beta-D-GlcNAc-(1->4)-alpha-D-GlcNAc-diphospho-di-trans,poly-cis-dolichol + GDP-alpha-D-mannose = an alpha-D-Man-(1->6)-beta-D-Man-(1->4)-beta-D-GlcNAc-(1->4)-alpha-D-GlcNAc-diphospho-di-trans,poly-cis-dolichol + GDP + H(+) [RHEA:79023]
Member: GDP-Man:Man3GlcNAc2-PP-dolichol alpha-1,2-mannosyltransferase (EC 2.4.1.131). Genes: Alg11 (HEMCOM_R08263, A0A7K9CP43)
  an alpha-D-Man-(1->3)-[alpha-D-Man-(1->6)]-beta-D-Man-(1->4)-beta-D-GlcNAc-(1->4)-alpha-D-GlcNAc-diphospho-di-trans,poly-cis-dolichol + 2 GDP-alpha-D-mannose = an alpha-D-Man-(1->2)-alpha-D-Man-(1->2)-alpha-D-Man-(1->3)-[alpha-D-Man-(1->6)]-beta-D-Man-(1->4)-beta-D-GlcNAc-(1->4)-alpha-D-GlcNAc-diphospho-di-trans,poly-cis-dolichol + 2 GDP + 2 H(+) [RHEA:29523]
Member: dolichyl-P-Man:Man7GlcNAc2-PP-dolichol alpha-1,6-mannosyltransferase (EC 2.4.1.260). Genes: Alg12 (HEMCOM_R00047, A0A7K9D9Q1)
  an alpha-D-Man-(1->2)-alpha-D-Man-(1->2)-alpha-D-Man-(1->3)-[alpha-D-Man-(1->2)-alpha-D-Man-(1->3)-alpha-D-Man-(1->6)]-beta-D-Man-(1->4)-beta-D-GlcNAc-(1->4)-alpha-D-GlcNAc-diphospho-di-trans,poly-cis-dolichol + a di-trans,poly-cis-dolichyl beta-D-mannosyl phosphate = an alpha-D-Man-(1->2)-alpha-D-Man-(1->2)-alpha-D-Man-(1->3)-[alpha-D-Man-(1->2)-alpha-D-Man-(1->3)-[alpha-D-Man-(1->6)]-alpha-D-Man-(1->6)]-beta-D-Man-(1->4)-beta-D-GlcNAc-(1->4)-alpha-D-GlcNAc-diphospho-di-trans,poly-cis-dolichol + a di-trans,poly-cis-dolichyl phosphate + H(+) [RHEA:29535]
Member: dolichyl-P-Glc:Man9GlcNAc2-PP-dolichol alpha-1,3-glucosyltransferase (EC 2.4.1.267). Genes: Alg6 (HEMCOM_R10430, A0A7K9CVY5)
  an alpha-D-Man-(1->2)-alpha-D-Man-(1->2)-alpha-D-Man-(1->3)-[alpha-D-Man-(1->2)-alpha-D-Man-(1->3)-[alpha-D-Man-(1->2)-alpha-D-Man-(1->6)]-alpha-D-Man-(1->6)]-beta-D-Man-(1->4)-beta-D-GlcNAc-(1->4)-alpha-D-GlcNAc-diphospho-di-trans,poly-cis-dolichol + a di-trans,poly-cis-dolichyl beta-D-glucosyl phosphate = an alpha-D-Glc-(1->3)-alpha-D-Man-(1->2)-alpha-D-Man-(1->2)-alpha-D-Man-(1->3)-[alpha-D-Man-(1->2)-alpha-D-Man-(1->3)-[alpha-D-Man-(1->2)-alpha-D-Man-(1->6)]-alpha-D-Man-(1->6)]-beta-D-Man-(1->4)-beta-D-GlcNAc-(1->4)-alpha-D-GlcNAc-diphospho-di-trans,poly-cis-dolichol + a di-trans,poly-cis-dolichyl phosphate + H(+) [RHEA:30635]
Member: glucosylceramide beta-1,4-galactosyltransferase (EC 2.4.1.274). Genes: B4galt6 (HEMCOM_R12650, A0A7K9DKA3), B4galt5 (HEMCOM_R11276, A0A7K9DTZ0)
  a beta-D-glucosyl-(1<->1')-N-acylsphing-4-enine + UDP-alpha-D-galactose = a beta-D-Gal-(1->4)-beta-D-Glc-(1<->1)-Cer(d18:1(4E)) + UDP + H(+) [RHEA:31495]
Member: protein O-mannose beta-1,4-N-acetylglucosaminyltransferase (EC 2.4.1.312). Genes: Pomgnt2 (HEMCOM_R05270, A0A7K9DHA8)
  3-O-(alpha-D-mannosyl)-L-threonyl-[protein] + UDP-N-acetyl-alpha-D-glucosamine = 3-O-(N-acetyl-beta-D-glucosaminyl-(1->4)-alpha-D-mannosyl)-L-threonyl-[protein] + UDP + H(+) [RHEA:37663]
Member: polypeptide N-acetylgalactosaminyltransferase (EC 2.4.1.41). Genes: Galnt10 (HEMCOM_R13527, A0A7K9CW41), Galnt11 (HEMCOM_R08239, A0A7K9D601), Galnt2 (HEMCOM_R00352, A0A7K9D954), Galnt3 (HEMCOM_R02480, A0A7K9DB77), Galntl6 (HEMCOM_R02533, A0A7K9DKM3), Galnt16 (HEMCOM_R08359, A0A7K9DLI5), Galnt7 (HEMCOM_R10131, A0A7K9DR78)
  L-threonyl-[protein] + UDP-N-acetyl-alpha-D-galactosamine = a 3-O-[N-acetyl-alpha-D-galactosaminyl]-L-threonyl-[protein] + UDP + H(+) [RHEA:52424]
  L-seryl-[protein] + UDP-N-acetyl-alpha-D-galactosamine = a 3-O-[N-acetyl-alpha-D-galactosaminyl]-L-seryl-[protein] + UDP + H(+) [RHEA:23956]
Member: ditrans,polycis-polyprenyl diphosphate synthase [(2E,6E)-farnesyl diphosphate specific] (EC 2.5.1.87). Genes: Nus1 (HEMCOM_R08228, A0A7K9CVH5)
  n isopentenyl diphosphate + (2E,6E)-farnesyl diphosphate = a di-trans,poly-cis-polyprenyl diphosphate + n diphosphate [RHEA:53008]
Member: dolichyl-phosphate-mannose--protein mannosyltransferase (EC 2.4.1.109). Genes: Pomt1 (HEMCOM_R07372, A0A7K9DBW8)
  a di-trans,poly-cis-dolichyl beta-D-mannosyl phosphate + L-threonyl-[protein] = 3-O-(alpha-D-mannosyl)-L-threonyl-[protein] + a di-trans,poly-cis-dolichyl phosphate + H(+) [RHEA:53396]
  a di-trans,poly-cis-dolichyl beta-D-mannosyl phosphate + L-seryl-[protein] = 3-O-(alpha-D-mannosyl)-L-seryl-[protein] + a di-trans,poly-cis-dolichyl phosphate + H(+) [RHEA:17377]
Member: D-ribitol-5-phosphate cytidylyltransferase (EC 2.7.7.40). Genes: Ispd (HEMCOM_R07924, A0A7K9D3Y0)
  D-ribulose 5-phosphate + CTP + H(+) = CDP-D-ribulose + diphosphate [RHEA:53612]
  D-ribitol 5-phosphate + CTP + H(+) = CDP-L-ribitol + diphosphate [RHEA:12456]
  D-ribose 5-phosphate + CTP + H(+) = CDP-D-ribose + diphosphate [RHEA:53872]
Member. Genes: Pomgnt1 (HEMCOM_R00101, A0A7K9DAX7)
  3-O-(alpha-D-mannosyl)-L-threonyl-[protein] + UDP-N-acetyl-alpha-D-glucosamine = 3-O-(N-acetyl-beta-D-glucosaminyl-(1->2)-alpha-D-mannosyl)-L-threonyl-[protein] + UDP + H(+) [RHEA:54128]
Member. Genes: Fut7 (HEMCOM_R10672, A0A7K9D1M6)
  an N-acetyl-alpha-neuraminyl-(2->3)-beta-D-galactosyl-(1->4)-N-acetyl-beta-D-glucosaminyl derivative + GDP-beta-L-fucose = an alpha-Neu5Ac-(2->3)-beta-D-Gal-(1->4)-[alpha-L-Fuc-(1->3)]-beta-D-GlcNAc derivative + GDP + H(+) [RHEA:56076]
Member: 4-galactosyl-N-acetylglucosaminide 3-alpha-L-fucosyltransferase (EC 2.4.1.152); 3-galactosyl-N-acetylglucosaminide 4-alpha-L-fucosyltransferase (EC 2.4.1.65). Genes: Fut6 (HEMCOM_R05145, A0A7K9D8X7)
  an N-acetyl-alpha-neuraminyl-(2->3)-beta-D-galactosyl-(1->4)-N-acetyl-beta-D-glucosaminyl derivative + GDP-beta-L-fucose = an alpha-Neu5Ac-(2->3)-beta-D-Gal-(1->4)-[alpha-L-Fuc-(1->3)]-beta-D-GlcNAc derivative + GDP + H(+) [RHEA:56076]
  a beta-D-galactosyl-(1->4)-N-acetyl-beta-D-glucosaminyl derivative + GDP-beta-L-fucose = a beta-D-galactosyl-(1->4)-[alpha-L-fucosyl-(1->3)]-N-acetyl-beta-D-glucosaminyl derivative + GDP + H(+) [RHEA:14257]
  an alpha-Neu5Ac-(2->3)-beta-D-Gal-(1->4)-beta-D-GlcNAc-(1->3)-beta-D-Gal-(1->4)-[alpha-L-Fuc-(1->3)]-beta-D-GlcNAc derivative + GDP-beta-L-fucose = an alpha-Neu5Ac-(2->3)-beta-D-Gal-(1->4)-[alpha-L-Fuc-(1->3)]-beta-D-GlcNAc-(1->3)-beta-D-Gal-(1->4)-[alpha-L-Fuc-(1->3)]-beta-D-GlcNAc derivative + GDP + H(+) [RHEA:52864]
  beta-D-galactosyl-(1->4)-N-acetyl-D-glucosamine + GDP-beta-L-fucose = beta-D-galactosyl-(1->4)-[alpha-L-fucosyl-(1->3)]-N-acetyl-D-glucosamine + GDP + H(+) [RHEA:62824]
  a beta-D-galactosyl-(1->3)-N-acetyl-beta-D-glucosaminyl derivative + GDP-beta-L-fucose = a beta-D-galactosyl-(1->3)-[alpha-L-fucosyl-(1->4)]-N-acetyl-beta-D-glucosaminyl derivative + GDP + H(+) [RHEA:23628]
  an alpha-Neu5Ac-(2->3)-beta-D-Gal-(1->3)-D-GlcNAc derivative + GDP-beta-L-fucose = an alpha-Neu5Ac-(2->3)-beta-D-Gal-(1->3)-[alpha-L-Fuc-(1->4)]-beta-D-GlcNAc derivative + GDP + H(+) [RHEA:62904]
Member: 4-galactosyl-N-acetylglucosaminide 3-alpha-L-fucosyltransferase (EC 2.4.1.152). Genes: Fut9 (HEMCOM_R14646, A0A7K9DAZ9)
  an N-acetyl-alpha-neuraminyl-(2->3)-beta-D-galactosyl-(1->4)-N-acetyl-beta-D-glucosaminyl derivative + GDP-beta-L-fucose = an alpha-Neu5Ac-(2->3)-beta-D-Gal-(1->4)-[alpha-L-Fuc-(1->3)]-beta-D-GlcNAc derivative + GDP + H(+) [RHEA:56076]
  a beta-D-galactosyl-(1->4)-N-acetyl-beta-D-glucosaminyl derivative + GDP-beta-L-fucose = a beta-D-galactosyl-(1->4)-[alpha-L-fucosyl-(1->3)]-N-acetyl-beta-D-glucosaminyl derivative + GDP + H(+) [RHEA:14257]
  an alpha-Neu5Ac-(2->3)-beta-D-Gal-(1->4)-beta-D-GlcNAc-(1->3)-beta-D-Gal-(1->4)-beta-D-GlcNAc derivative + GDP-beta-L-fucose = an alpha-Neu5Ac-(2->3)-beta-D-Gal-(1->4)-beta-D-GlcNAc-(1->3)-beta-D-Gal-(1->4)-[alpha-L-Fuc-(1->3)]-beta-D-GlcNAc derivative + GDP + H(+) [RHEA:68044]
  a neolactoside nLc4Cer + GDP-beta-L-fucose = a neolactoside III(3)-alpha-Fuc-nLc4Cer + GDP + H(+) [RHEA:48376]
  an alpha-L-Fuc-(1->2)-beta-D-Gal-(1->4)-beta-D-GlcNAc derivative + GDP-beta-L-fucose = an alpha-L-Fuc-(1->2)-beta-D-Gal-(1->4)-[alpha-L-Fuc-(1->3)]-beta-D-GlcNAc derivative + GDP + H(+) [RHEA:77191]
  beta-D-Gal-(1->4)-beta-D-GlcNAc-(1->3)-beta-D-Gal-(1->4)-D-Glc + GDP-beta-L-fucose = beta-D-Gal-(1->4)-[alpha-L-Fuc-(1->3)]-beta-D-GlcNAc-(1->3)-beta-D-Gal-(1->4)-D-Glc + GDP + H(+) [RHEA:77187]
  alpha-N-glycoloylneuraminosyl-(2->3)-beta-D-galactosyl-(1->4)-N-acetyl-beta-D-glucosaminyl-(1->3)-beta-D-galactosyl-(1->4)-N-acetyl-beta-D-glucosaminyl-(1->3)-beta-D-galactosyl-(1->4)-beta-D-glucosyl-(1<->1')-ceramide + GDP-beta-L-fucose = alpha-N-glycoloylneuraminosyl-(2->3)-beta-D-galactosyl-(1->4)-N-acetyl-beta-D-glucosaminyl-(1->3)-beta-D-galactosyl-(1->4)-[alpha-L-fucosyl-(1->3)]-N-acetyl-beta-D-glucosaminyl-(1->3)-beta-D-galactosyl-(1->4)-beta-D-glucosyl-(1<->1')-ceramide + GDP + H(+) [RHEA:48388]
  alpha-D-galactosyl-(1->3)-beta-D-galactosyl-(1->4)-N-acetyl-beta-D-glucosaminyl-(1->3)-beta-D-galactosyl-(1->4)-beta-D-glucosyl-(1<->1')-ceramide + GDP-beta-L-fucose = a neolactoside IV(3)-alpha-Gal,III(3)-alpha-Fuc-nLc4Cer + GDP + H(+) [RHEA:48380]
Member: peptide-O-fucosyltransferase (EC 2.4.1.221). Genes: Pofut1 (HEMCOM_R10325, A0A7K9DM43), Fut10 (HEMCOM_R07054, A0A7K9DP12)
  L-seryl-[protein] + GDP-beta-L-fucose = 3-O-(alpha-L-fucosyl)-L-seryl-[protein] + GDP + H(+) [RHEA:63644]
  L-threonyl-[protein] + GDP-beta-L-fucose = 3-O-(alpha-L-fucosyl)-L-threonyl-[protein] + GDP + H(+) [RHEA:70491]
Member: peptide-O-fucosyltransferase (EC 2.4.1.221). Genes: Fut11 (HEMCOM_R01525, A0A7K9DRB0)
  L-threonyl-[protein] + GDP-beta-L-fucose = 3-O-(alpha-L-fucosyl)-L-threonyl-[protein] + GDP + H(+) [RHEA:70491]
  L-seryl-[protein] + GDP-beta-L-fucose = 3-O-(alpha-L-fucosyl)-L-seryl-[protein] + GDP + H(+) [RHEA:63644]
Member: polyprenal reductase (EC 1.3.1.94); 3-oxo-5alpha-steroid 4-dehydrogenase (NADP(+)) (EC 1.3.1.22). Genes: Srd5a3 (HEMCOM_R14273, A0A7K9CV24)
  a di-trans,poly-cis-dolichal + NADP(+) = a di-trans,poly-cis-polyprenal + NADPH + H(+) [RHEA:80727]
  17beta-hydroxy-5alpha-androstan-3-one + NADP(+) = testosterone + NADPH + H(+) [RHEA:50820]
  a 3-oxo-5alpha-steroid + NADP(+) = a 3-oxo-Delta(4)-steroid + NADPH + H(+) [RHEA:54384]
  androst-4-ene-3,17-dione + NADPH + H(+) = 5alpha-androstan-3,17-dione + NADP(+) [RHEA:50816]
Other members. Genes: Pomt2 (HEMCOM_R10718, A0A7K9CR77), Dpm3 (HEMCOM_R14524, A0A7K9CRF7), Tusc3 (HEMCOM_R04081, A0A7K9CSC3), Rpn2 (HEMCOM_R04473, A0A7K9CVC4), Ext1 (HEMCOM_R04946, A0A7K9CWG2), Dad1 (HEMCOM_R11498, A0A7K9D1Q6), Tmtc4 (HEMCOM_R12394, A0A7K9D2E2), Galnt14 (HEMCOM_R00921, A0A7K9D682), Alg9 (HEMCOM_R00324, A0A7K9D6B2), Ostc (HEMCOM_R01062, A0A7K9D8P1), Tmtc2 (HEMCOM_R02671, A0A7K9DA42), Alg8 (HEMCOM_R05186, A0A7K9DAG3), Galnt1 (HEMCOM_R05076, A0A7K9DBX6), B4galt3 (HEMCOM_R13305, A0A7K9DE69), Ogt (HEMCOM_R13201, A0A7K9DEF4), Ddost (HEMCOM_R04658, A0A7K9DF21), Rpn1 (HEMCOM_R02856, A0A7K9DFL1), Galnt4 (HEMCOM_R14540, A0A7K9DFP3), Dpm2 (HEMCOM_R10513, A0A7K9DHA3), Galnt17 (HEMCOM_R05368, A0A7K9DKM0), Tmtc1 (HEMCOM_R10164, A0A7K9DMT9), Tmtc3 (HEMCOM_R04006, A0A7K9DNP5), Galnt8 (HEMCOM_R14505, A0A7K9DQU8), Magt1 (HEMCOM_R11680, A0A7K9DUH6)
